Organism: Crinalium epipsammum PCC 9333. Proteins placed by automatic annotation (unreviewed entries).

Sub-pathway: D-fructose 6-phosphate from N-acetylneuraminate
Step 3 of 5: N-acylglucosamine-6-phosphate 2-epimerase (EC 5.1.3.9). Genes: nanE (Cri9333_3655, K9W4U1)
  an N-acyl-D-glucosamine 6-phosphate = an N-acyl-D-mannosamine 6-phosphate [RHEA:23932]

Pathway: N-acetylneuraminate degradation (amino-sugar metabolism) in Crinalium epipsammum PCC 9333.
